A KEGG organism pathway
Organism: Crassostrea virginica (eastern oyster) (Eukaryotes > Animals > other Protostomes > Mollusks)
Genes are placed on KEGG's reference pathway by orthology. The organism may not use every step.

[Genes]
  111135723: DNA-directed RNA polymerase II subunit RPB2-like [K03010; EC 2.7.7.6]
  111136987: DNA-directed RNA polymerase II subunit RPB2 [K03010; EC 2.7.7.6]
  111136991: DNA-directed RNA polymerase II subunit RPB2-like isoform X1 [K03010; EC 2.7.7.6]
  111102132: DNA-directed RNA polymerase II subunit RPB1-like [K03006; EC 2.7.7.6]
  111129570: DNA-directed RNA polymerase II subunit RPB3-like [K03011]
  111133143: LOW QUALITY PROTEIN: DNA-directed RNA polymerase II subunit RPB3-like [K03011]
  111134430: DNA-directed RNA polymerase II subunit RPB11-a-like [K03008]
  111132777: DNA-directed RNA polymerase II subunit RPB4-like [K03012]
  111130689: DNA-directed RNA polymerase II subunit RPB7 [K03015]
  111130698: DNA-directed RNA polymerase II subunit RPB7 [K03015]
  111129014: DNA-directed RNA polymerase II subunit RPB9-like [K03017]
  111111194: DNA-directed RNA polymerase III subunit RPC2-like [K03021; EC 2.7.7.6]
  111119909: DNA-directed RNA polymerase III subunit RPC1-like [K03018; EC 2.7.7.6]
  111109968: DNA-directed RNA polymerases I and III subunit RPAC2-like [K03020]
  111130252: DNA-directed RNA polymerase III subunit RPC3-like [K03023]
  111131347: DNA-directed RNA polymerase III subunit RPC3-like [K03023]
  111118291: DNA-directed RNA polymerase III subunit RPC4-like [K03026]
  111121947: DNA-directed RNA polymerase III subunit RPC5-like [K14721]
  111130877: DNA-directed RNA polymerase III subunit RPC6-like [K03025]
  111130603: DNA-directed RNA polymerase III subunit RPC7-like [K03024]
  111117997: DNA-directed RNA polymerase III subunit RPC8-like [K03022]
  111125826: DNA-directed RNA polymerase III subunit RPC9-like [K25304]
  111104454: DNA-directed RNA polymerase III subunit RPC10-like [K03019]
  111109865: DNA-directed RNA polymerase III subunit RPC10-like [K03019]
  111112947: DNA-directed RNA polymerase I subunit RPA2-like [K03002; EC 2.7.7.6]
  111119560: DNA-directed RNA polymerase I subunit RPA1-like [K02999; EC 2.7.7.6]
  111123724: DNA-directed RNA polymerase I subunit RPA12-like [K03000]
  111125090: DNA-directed RNA polymerase I subunit RPA49-like [K03005]
  111102974: DNA-directed RNA polymerases I, II, and III subunit RPABC1 [K03013]
  111103988: DNA-directed RNA polymerases I, II, and III subunit RPABC1 [K03013]
  111103789: DNA-directed RNA polymerases I, II, and III subunit RPABC2-like [K03014]
  111124019: DNA-directed RNA polymerases I, II, and III subunit RPABC3-like [K03016]

This pathway is RNA polymerase - Crassostrea virginica (eastern oyster).
KEGG pathway cvn03020
Class: Genetic Information Processing > Transcription
